Thiamine metabolism in Bifidobacterium adolescentis ERR2230053
Subsystem of AGORA2 Bifidobacterium adolescentis ERR2230053, a genome-scale metabolic model of Bifidobacterium adolescentis ERR2230053, version 2.01. It holds 9 reactions and 18 genes.

reaction | equation | compartment | EC | gene rule | PMID
AHMMPS: 4-amino-5-hydroxymethyl-2-methylpyrimidine synthetase | 5-amino-1-(5-phospho-D-ribosyl)imidazole + Water → 4-Amino-5-hydroxymethyl-2-methylpyrimidine + glycolaldehyde + 0.5 O2 + hydrogenphosphate | cytosol | - | ERR2230053.contigs.RAST.CDS.1531 or ERR2230053.contigs.RAST.CDS.1264 | -
HMPK1: hydroxymethylpyrimidine kinase (ATP) | 4-Amino-5-hydroxymethyl-2-methylpyrimidine + ATP → 4-Amino-2-methyl-5-phosphomethylpyrimidine + ADP + proton | cytosol | 2.7.1.49 | ERR2230053.contigs.RAST.CDS.1533 or ERR2230053.contigs.RAST.CDS.2551 | -
PMPK: phosphomethylpyrimidine kinase | 4-Amino-2-methyl-5-phosphomethylpyrimidine + ATP → 2-Methyl-4-amino-5-hydroxymethylpyrimidine diphosphate + ADP | cytosol | 2.7.4.7 | ERR2230053.contigs.RAST.CDS.1533 or ERR2230053.contigs.RAST.CDS.2551 | -
TMPPP: thiamine-phosphate diphosphorylase | 2-Methyl-4-amino-5-hydroxymethylpyrimidine diphosphate + 4-Methyl-5-(2-phosphoethyl)-thiazole + proton → Diphosphate + Thiamin monophosphate | cytosol | 2.5.1.3 | ERR2230053.contigs.RAST.CDS.2552 | -
AMPMS2: 4-amino-2-methyl-5-phosphomethylpyrimidine synthetase | 5-amino-1-(5-phospho-D-ribosyl)imidazole + Water + Nicotinamide adenine dinucleotide → 4-Amino-2-methyl-5-phosphomethylpyrimidine + 2 Formate + 3 proton + Nicotinamide adenine dinucleotide - reduced | cytosol | - | - | -
THZPSN: thiazole phosphate synthesis | ATP + L-cysteine + 1-deoxy-D-xylulose 5-phosphate + L-tyrosine → 4-Hydroxy-benzyl alcohol + 4-Methyl-5-(2-phosphoethyl)-thiazole + L-alanine + AMP + Carbon dioxide + Water + proton + Diphosphate | cytosol | - | unknown gene and ERR2230053.contigs.RAST.CDS.346 and (ERR2230053.contigs.RAST.CDS.1027 or ERR2230053.contigs.RAST.CDS.326 or ERR2230053.contigs.RAST.CDS.3378) and (ERR2230053.contigs.RAST.CDS.3377 or ERR2230053.contigs.RAST.CDS.1029) and unknown gene and (ERR2230053.contigs.RAST.CDS.1028 or ERR2230053.contigs.RAST.CDS.3380) | -
TMDPK: Thiamin Pyrophosphokinase (Ec 2.7.6.2) | ATP + Thiamin → AMP + proton + Thiamine diphosphate | cytosol | 2.7.6.2 | ERR2230053.contigs.RAST.CDS.2643 or ERR2230053.contigs.RAST.CDS.2449 | -
TMN: thiaminase | Water + Thiamin → 4-Amino-5-hydroxymethyl-2-methylpyrimidine + 4-Methyl-5-(2-hydroxyethyl)-thiazole + proton | cytosol | 3.5.99.2 | ERR2230053.contigs.RAST.CDS.2332 | -
HETZK: hydroxyethylthiazole kinase | 4-Methyl-5-(2-hydroxyethyl)-thiazole + ATP → 4-Methyl-5-(2-phosphoethyl)-thiazole + ADP + proton | cytosol | 2.7.1.50 | ERR2230053.contigs.RAST.CDS.2553 or ERR2230053.contigs.RAST.CDS.1263 | -